# RNA processing > organelle machinery > RNA modification > tRNA modification > MnmA pathway

Organism: Vanilla planifolia
Source: MapMan bin assignment (PLAZA 5.0)

RNA processing > organelle machinery > RNA modification > tRNA modification > MnmA pathway > tRNA thiouridylase (1):
HPP92_009580

Identifier: 16.11.3.1.1
Parent bin: RNA processing > organelle machinery > RNA modification > tRNA modification
Child terms with annotated genes: RNA processing > organelle machinery > RNA modification > tRNA modification > MnmA pathway > tRNA thiouridylase (1)
